Organism: Sulfuritalea hydrogenivorans sk43H. Proteins placed by automatic annotation (unreviewed entries).

Sub-pathway: D-ribose 5-phosphate from D-ribulose 5-phosphate (non-oxidative stage)
Step 1 of 1: ribose-5-phosphate isomerase (EC 5.3.1.6). Genes: rpiA (SUTH_00742, W0SCA2)
  aldehydo-D-ribose 5-phosphate = D-ribulose 5-phosphate [RHEA:14657]

Sub-pathway: D-ribulose 5-phosphate from D-glucose 6-phosphate (oxidative stage)
Step 2 of 3: 6-phosphogluconolactonase (EC 3.1.1.31). Genes: pgl (SUTH_03363, W0SMU2)
  6-phospho-D-glucono-1,5-lactone + H2O = 6-phospho-D-gluconate + H(+) [RHEA:12556]

Pathway: pentose phosphate pathway (carbohydrate degradation) in Sulfuritalea hydrogenivorans sk43H.
